Pathway: O-Antigen repeat unit biosynthesis - Gibbsiella quercinecans
KEGG pathway gqu00542
Organism: Gibbsiella quercinecans (Prokaryotes > Bacteria > Enterobacteria > Gibbsiella)
Derived from the reference map by orthology, which does not show that the pathway is active here.
Class: Metabolism > Glycan biosynthesis and metabolism

[Genes]
* AWC35_10780: UDP-phosphate N-acetylglucosaminyl 1-phosphate transferase [K02851; EC 2.7.8.33, 2.7.8.35]
* AWC35_22205: UDP-phosphate N-acetylglucosaminyl 1-phosphate transferase [K02851; EC 2.7.8.33, 2.7.8.35]
